Tetrahydrofolate biosynthesis in Nocardiopsis metallicus

Class: Cofactor biosynthesis. Proteins placed by automatic annotation (unreviewed entries).

Sub-pathway: 2-amino-4-hydroxy-6-hydroxymethyl-7,8-dihydropteridine diphosphate from 7,8-dihydroneopterin triphosphate
Step 3 of 4: dihydroneopterin aldolase (EC 4.1.2.25). Genes: HNR07_005742 (A0A840WRS1)
  7,8-dihydroneopterin = 6-hydroxymethyl-7,8-dihydropterin + glycolaldehyde [RHEA:10540]
Step 4 of 4: 2-amino-4-hydroxy-6-hydroxymethyldihydropteridine diphosphokinase (EC 2.7.6.3). Genes: HNR07_003084 (A0A840WJU2), HNR07_005743 (A0A840WSK4)
  6-hydroxymethyl-7,8-dihydropterin + ATP = (7,8-dihydropterin-6-yl)methyl diphosphate + AMP + H(+) [RHEA:11412]

Sub-pathway: 7,8-dihydrofolate from 2-amino-4-hydroxy-6-hydroxymethyl-7,8-dihydropteridine diphosphate and 4-aminobenzoate
Step 1 of 2: dihydropteroate synthase (EC 2.5.1.15). Genes: HNR07_005740 (A0A840WGL9)
  (7,8-dihydropterin-6-yl)methyl diphosphate + 4-aminobenzoate = 7,8-dihydropteroate + diphosphate [RHEA:19949]

Not placed at a step:
Other members. Genes: HNR07_000681 (A0A840W0P6)
